Organism: Corynebacterium lactis RW2-5. Proteins placed by automatic annotation (unreviewed entries).

Sub-pathway: XMP from IMP
Step 1 of 1: IMP dehydrogenase (EC 1.1.1.205). Genes: guaB (CLAC_02345, A0A0K2GYK8)
  IMP + NAD(+) + H2O = XMP + NADH + H(+) [RHEA:11708]

Pathway: XMP biosynthesis via de novo pathway (purine metabolism) in Corynebacterium lactis RW2-5.
